Organism: Tetrasphaera HKS02, genome GCF_009707485.1 (Actinomycetota); 2 of 3 orthologous groups of one pathway present.

- LipA, Lipoate synthase (COG0320; EC 2.8.1.8): GKE56_RS06665 (WP_154683868.1, 345 aa)
  [[Fe-S] cluster scaffold protein carrying a second [4Fe-4S](2+) cluster] + N(6)-octanoyl-L-lysyl-[protein] + 2 oxidized [2Fe-2S]-[ferredoxin] + 2 S-adenosyl-L-methionine + 4 H(+) = [[Fe-S] cluster scaffold protein] + N(6)-[(R)-dihydrolipoyl]-L-lysyl-[protein] + 4 Fe(3+) + 2 hydrogen sulfide + 2 5'-deoxyadenosine + 2 L-methionine + 2 reduced [2Fe-2S]-[ferredoxin]
- LipB, Lipoate-protein ligase B (COG0321; EC 2.3.1.181): GKE56_RS06660 (WP_154683867.1, 217 aa)
  octanoyl-[ACP] + L-lysyl-[protein] = N(6)-octanoyl-L-lysyl-[protein] + holo-[ACP] + H(+)
Not found in this genome: LplA (COG0095)

Pathway or system: Lipoate biosynthesis.
